# Lipopolysaccharide biosynthesis - Hahella chejuensis
KEGG pathway hch00540
Organism: Hahella chejuensis (Prokaryotes > Bacteria > other Gammaproteobacteria > Hahella)
Projected from a reference pathway through KEGG orthologs, so not all of it need apply to this organism.
Class: Metabolism > Glycan biosynthesis and metabolism

KDO2-lipid A biosynthesis, Raetz pathway, LpxL-LpxM type (module M00060, partly present)
1. UDP-N-acetyl-alpha-D-glucosamine => UDP-3-O-(3-hydroxytetradecanoyl)-N-acetylglucosamine. (3R)-3-Hydroxytetradecanoyl-[acyl-carrier protein] + UDP-N-acetyl-alpha-D-glucosamine <=> Acyl-carrier protein + UDP-3-O-(3-hydroxytetradecanoyl)-N-acetylglucosamine (R04567, EC 2.3.1.129). Catalysed by UDP-N-acetylglucosamine acyltransferase: lpxA (HCH_05239).
2. UDP-3-O-(3-hydroxytetradecanoyl)-N-acetylglucosamine => UDP-3-O-(3-hydroxytetradecanoyl)-D-glucosamine. UDP-3-O-(3-hydroxytetradecanoyl)-N-acetylglucosamine + H2O <=> UDP-3-O-(3-hydroxytetradecanoyl)-D-glucosamine + Acetate (R04587, EC 3.5.1.108). Catalysed by UDP-3-O-[3-hydroxymyristoyl] N-acetylglucosamine deacetylase: lpxC (HCH_05876).
3. UDP-3-O-(3-hydroxytetradecanoyl)-D-glucosamine => UDP-2,3-bis(3-hydroxytetradecanoyl)glucosamine. UDP-3-O-(3-hydroxytetradecanoyl)-D-glucosamine + (3R)-3-Hydroxytetradecanoyl-[acyl-carrier protein] <=> UDP-2,3-bis(3-hydroxytetradecanoyl)glucosamine + Acyl-carrier protein (R04550, EC 2.3.1.191). Catalysed by UDP-3-O-[3-hydroxymyristoyl] glucosamine N-acyltransferase: lpxD (HCH_05241).
4. UDP-2,3-bis(3-hydroxytetradecanoyl)glucosamine => Lipid X. UDP-2,3-bis(3-hydroxytetradecanoyl)glucosamine + H2O <=> UMP + Lipid X (R04549, EC 3.6.1.54). Catalysed by UDP-2,3-diacylglucosamine hydrolase: lpxH (HCH_02151).
5. UDP-2,3-bis(3-hydroxytetradecanoyl)glucosamine + Lipid X => Lipid A disaccharide. UDP-2,3-bis(3-hydroxytetradecanoyl)glucosamine + Lipid X <=> UDP + Lipid A disaccharide (R04606, EC 2.4.1.182). Catalysed by lipid-A-disaccharide synthase: lpxB (HCH_05238).
6. Lipid A disaccharide => 2,3,2'3'-Tetrakis(3-hydroxytetradecanoyl)-D-glucosaminyl-1,6-beta-D-glucosamine 1,4'-bisphosphate. ATP + Lipid A disaccharide <=> ADP + 2,3,2'3'-Tetrakis(3-hydroxytetradecanoyl)-D-glucosaminyl-1,6-beta-D-glucosamine 1,4'-bisphosphate (R04657, EC 2.7.1.130). Catalysed by tetraacyldisaccharide 4'-kinase: lpxK (HCH_02704).
7. 2,3,2'3'-Tetrakis(3-hydroxytetradecanoyl)-D-glucosaminyl-1,6-beta-D-glucosamine 1,4'-bisphosphate => 3-Deoxy-D-manno-octulosonyl-lipid IV(A). 2,3,2'3'-Tetrakis(3-hydroxytetradecanoyl)-D-glucosaminyl-1,6-beta-D-glucosamine 1,4'-bisphosphate + CMP-3-deoxy-D-manno-octulosonate <=> 3-Deoxy-D-manno-octulosonyl-lipid IV(A) + CMP (R04658, EC 2.4.99.12). Catalysed by 3-deoxy-D-manno-octulosonic-acid transferase: kdtA (HCH_05997).
8. 3-Deoxy-D-manno-octulosonyl-lipid IV(A) => KDO2-lipid IVA. 3-Deoxy-D-manno-octulosonyl-lipid IV(A) + CMP-3-deoxy-D-manno-octulosonate <=> KDO2-lipid IVA + CMP (R05074, EC 2.4.99.13). Catalysed by 3-deoxy-D-manno-octulosonic-acid transferase: kdtA.
9. KDO2-lipid IVA => Lauroyl-KDO2-lipid IV(A). Dodecanoyl-[acyl-carrier protein] + KDO2-lipid IVA <=> Lauroyl-KDO2-lipid IV(A) + Acyl-carrier protein (R05146, EC 2.3.1.241). Catalysed by Kdo2-lipid IVA lauroyltransferase/acyltransferase: HCH_00023, HCH_01058.
10. Lauroyl-KDO2-lipid IV(A) => KDO2-lipid A. Reaction R05075. No gene is listed for this step.

Further reactions
* D-Arabinose 5-phosphate => 3-Deoxy-D-manno-octulosonate 8-phosphate. 3-Deoxy-D-manno-octulosonate 8-phosphate + Orthophosphate <=> Phosphoenolpyruvate + D-Arabinose 5-phosphate + H2O (R03254, EC 2.5.1.55). Catalysed by 2-dehydro-3-deoxyphosphooctonate aldolase (KDO 8-P synthase): kdsA (HCH_01866).
* 3-Deoxy-D-manno-octulosonate 8-phosphate => 3-Deoxy-D-manno-octulosonate. 3-Deoxy-D-manno-octulosonate 8-phosphate + H2O <=> 3-Deoxy-D-manno-octulosonate + Orthophosphate (R03350, EC 3.1.3.45). Catalysed by 3-deoxy-D-manno-octulosonate 8-phosphate phosphatase (KDO 8-P phosphatase): HCH_05316.
* 3-Deoxy-D-manno-octulosonate => CMP-3-deoxy-D-manno-octulosonate. CTP + 3-Deoxy-D-manno-octulosonate <=> Diphosphate + CMP-3-deoxy-D-manno-octulosonate (R03351, EC 2.7.7.38). Catalysed by 3-deoxy-manno-octulosonate cytidylyltransferase (CMP-KDO synthetase): kdsB (HCH_02706).
* Sedoheptulose 7-phosphate <=> D-glycero-beta-D-manno-Heptose 7-phosphate (R05645, EC 5.3.1.28). Catalysed by D-sedoheptulose 7-phosphate isomerase: gmhA3 (HCH_06182), gmhA2 (HCH_05896), gmhA1 (HCH_01840).
* D-glycero-beta-D-manno-Heptose 7-phosphate => D-glycero-beta-D-manno-Heptose 1,7-bisphosphate. ATP + D-glycero-beta-D-manno-Heptose 7-phosphate <=> ADP + D-glycero-beta-D-manno-Heptose 1,7-bisphosphate (R05646, EC 2.7.1.167). Catalysed by D-beta-D-heptose 7-phosphate kinase / D-beta-D-heptose 1-phosphate adenosyltransferase: rfaE (HCH_01059).
* D-glycero-beta-D-manno-Heptose 1,7-bisphosphate => D-glycero-beta-D-manno-Heptose 1-phosphate. D-glycero-beta-D-manno-Heptose 1,7-bisphosphate + H2O <=> D-glycero-beta-D-manno-Heptose 1-phosphate + Orthophosphate (R05647, EC 3.1.3.82). Catalysed by D-glycero-D-manno-heptose 1,7-bisphosphate phosphatase: HCH_00020.
* D-glycero-beta-D-manno-Heptose 1-phosphate => ADP-D-glycero-beta-D-manno-heptose. ATP + D-glycero-beta-D-manno-Heptose 1-phosphate <=> Diphosphate + ADP-D-glycero-beta-D-manno-heptose (R05644, EC 2.7.7.70). Catalysed by D-beta-D-heptose 7-phosphate kinase / D-beta-D-heptose 1-phosphate adenosyltransferase: rfaE.
* Sedoheptulose 7-phosphate <=> D-glycero-alpha-D-manno-Heptose 7-phosphate (R09769, EC 5.3.1.28). Catalysed by D-sedoheptulose 7-phosphate isomerase: gmhA3, gmhA2, gmhA1.
* D-glycero-alpha-D-manno-Heptose 7-phosphate => D-glycero-alpha-D-manno-Heptose 1,7-bisphosphate. D-glycero-alpha-D-manno-Heptose 7-phosphate + ATP <=> D-glycero-alpha-D-manno-Heptose 1,7-bisphosphate + ADP (R09770, EC 2.7.1.168). Catalysed by D-glycero-alpha-D-manno-heptose-7-phosphate kinase: HCH_06166.
* D-glycero-alpha-D-manno-Heptose 1,7-bisphosphate => D-glycero-alpha-D-manno-Heptose 1-phosphate. D-glycero-alpha-D-manno-Heptose 1,7-bisphosphate + H2O <=> D-glycero-alpha-D-manno-Heptose 1-phosphate + Orthophosphate (R09771, EC 3.1.3.83). Catalysed by D-glycero-D-manno-heptose 1,7-bisphosphate phosphatase: HCH_00020.
* Octadecanoyl-[acyl-carrier protein] + H. pylori KDO2-lipid IVA <=> Stearoyl-KDO2-lipid IVA + Acyl-carrier protein (R12193, EC 2.3.1.-). Catalysed by Kdo2-lipid IVA lauroyltransferase/acyltransferase: HCH_00023, HCH_01058.
* D-Arabinose 5-phosphate <=> D-Ribulose 5-phosphate (R01530, EC 5.3.1.13). Catalysed by arabinose-5-phosphate isomerase: HCH_05315.
* 3-Deoxy-D-manno-octulosonyl-lipid IV(A) + CMP-3-deoxy-D-manno-octulosonate <=> Di[3-deoxy-D-manno-octulosonyl]-lipid IV(A) + CMP (R06285, EC 2.4.99.13). Catalysed by 3-deoxy-D-manno-octulosonic-acid transferase: kdtA.
* D-glycero-alpha-D-manno-Heptose 1-phosphate + GTP <=> GDP-D-glycero-alpha-D-manno-heptose + Diphosphate (R09772, EC 2.7.7.71). Catalysed by D-glycero-alpha-D-manno-heptose 1-phosphate guanylyltransferase: HCH_06180.

Other genes on the map
* rfaC (HCH_01047): lipopolysaccharide heptosyltransferase I [K02841; EC 2.4.99.23]
* rfaF (HCH_01046): lipopolysaccharide heptosyltransferase II [K02843; EC 2.4.99.24]
* rfaQ (HCH_01054): lipopolysaccharide heptosyltransferase III, putative [K02849; EC 2.4.99.25]
